Fluorobenzoate degradation - Methanosarcina mazei C16
KEGG pathway mmac00364
Organism: Methanosarcina mazei C16 (Prokaryotes > Archaea > Methanobacteriota > Methanosarcina)
Projected from a reference pathway through KEGG orthologs, so not all of it need apply to this organism.
Class: Metabolism > Xenobiotics biodegradation and metabolism

Reactions:
- 5-Fluoromuconolactone => 2-Maleylacetate. 5-Fluoromuconolactone + H2O <=> 2-Maleylacetate + Hydrofluoric acid (R08120, EC 3.1.1.45). Catalysed by carboxymethylenebutenolidase: MSMAC_2180.
- 4-Fluoromuconolactone => 2-Maleylacetate. 4-Fluoromuconolactone + H2O <=> 2-Maleylacetate + Hydrofluoric acid (R08121, EC 3.1.1.45). Catalysed by carboxymethylenebutenolidase: MSMAC_2180.
